Organism: Hydrogenophaga pseudoflava. Proteins placed by automatic annotation (unreviewed entries).

Member: ethanolamine ammonia-lyase (EC 4.3.1.7). Genes: eutC (HPF_21725, A0A4P6X2F0), eutB (HPF_21730, A0A4P6X903)
  ethanolamine = acetaldehyde + NH4(+) [RHEA:15313]

Pathway: ethanolamine degradation (amine and polyamine degradation) in Hydrogenophaga pseudoflava.
